Organism: Pseudomonas floridensis. Proteins placed by automatic annotation (unreviewed entries).

Sub-pathway: 5-aminolevulinate from L-glutamyl-tRNA(Glu)
Step 1 of 2: glutamyl-tRNA reductase (EC 1.2.1.70). Genes: hemA (BZK31_22355, A0A1X0N0C5)
  (S)-4-amino-5-oxopentanoate + tRNA(Glu) + NADP(+) = L-glutamyl-tRNA(Glu) + NADPH + H(+) [RHEA:12344]
Step 2 of 2: glutamate-1-semialdehyde 2,1-aminomutase (EC 5.4.3.8). Genes: hemL (BZK31_24940, A0A1X0MZ43)
  (S)-4-amino-5-oxopentanoate = 5-aminolevulinate [RHEA:14265]

Sub-pathway: coproporphyrinogen-III from 5-aminolevulinate
Step 1 of 4: porphobilinogen synthase (EC 4.2.1.24). Genes: BZK31_05600 (A0A1X0N9S7)
  2 5-aminolevulinate = porphobilinogen + 2 H2O + H(+) [RHEA:24064]
Step 2 of 4: hydroxymethylbilane synthase (EC 2.5.1.61). Genes: hemC (BZK31_13905, A0A1X0N547)
  4 porphobilinogen + H2O = hydroxymethylbilane + 4 NH4(+) [RHEA:13185]
Step 4 of 4: uroporphyrinogen decarboxylase (EC 4.1.1.37). Genes: hemE (BZK31_10145, A0A1X0N7Q7)
  uroporphyrinogen III + 4 H(+) = coproporphyrinogen III + 4 CO2 [RHEA:19865]

Sub-pathway: protoporphyrinogen-IX from coproporphyrinogen-III (AdoMet route)
Step 1 of 1: coproporphyrinogen dehydrogenase (EC 1.3.98.3). Genes: BZK31_05935 (A0A1X0N9W3)
  coproporphyrinogen III + 2 S-adenosyl-L-methionine = protoporphyrinogen IX + 2 5'-deoxyadenosine + 2 L-methionine + 2 CO2 [RHEA:15425]

Sub-pathway: protoporphyrinogen-IX from coproporphyrinogen-III (O2 route)
Step 1 of 1: coproporphyrinogen oxidase (EC 1.3.3.3). Genes: hemF (BZK31_01990, A0A1X0NBU4)
  coproporphyrinogen III + O2 + 2 H(+) = protoporphyrinogen IX + 2 CO2 + 2 H2O [RHEA:18257]

Sub-pathway: protoporphyrin-IX from protoporphyrinogen-IX
Step 1 of 1. Genes: BZK31_26200 (A0A1X0N0A9)
  protoporphyrinogen IX + 3 A = protoporphyrin IX + 3 AH2 [RHEA:62000]

Pathway: protoporphyrin-IX biosynthesis (porphyrin-containing compound metabolism) in Pseudomonas floridensis.
